MapMan bin: Protein homeostasis > proteolysis > metallopeptidase activities > M48 families > zinc metalloprotease (PGM48)
Species: Lotus japonicus
Database: MapMan bin assignment (PLAZA 5.0)
Identifier: 19.4.5.5.1
Parent bin: Protein homeostasis > proteolysis > metallopeptidase activities > M48 families

Genes assigned to this bin (1):
- Lj1g0025061
